# Protein homeostasis > ubiquitin-proteasome system > ubiquitin-fold protein conjugation > Cullin-based ubiquitylation complexes > SKP1-CUL1-FBX (SCF) E3 ubiquitin ligase complexes > target protein binding component SKP1/ASK1

Organism: Lotus japonicus
Source: MapMan bin assignment (MapMan store resource 543)

Genes assigned to this bin (16):
- lotjagi1g1v0477300
- lotjagi4g1v0343500
- lotjagi5g1v0348400
- lotjagi5g1v0006400
- lotjagi4g1v0344100
- lotjagi3g1v0343800_lc
- lotjagi4g1v0344200
- lotjagi3g1v0384100
- lotjagi2g1v0379100
- lotjagi4g1v0232700_lc
- lotjagi3g1v0344200_lc
- lotjagi3g1v0344100
- lotjagi4g1v0344000
- lotjagi2g1v0297400
- lotjagi5g1v0348500
- lotjagi4g1v0131700

Identifier: 19.2.2.8.1.2
Parent bin: Protein homeostasis > ubiquitin-proteasome system > ubiquitin-fold protein conjugation > Cullin-based ubiquitylation complexes > SKP1-CUL1-FBX (SCF) E3 ubiquitin ligase complexes
